Organism: Duncaniella freteri. Proteins placed by automatic annotation (unreviewed entries).

Sub-pathway: 2-dehydro-3-deoxy-D-gluconate from pectin
Step 1 of 5: pectinesterase (EC 3.1.1.11). Genes: EZ315_07170 (A0A4Z0V5I7), EZ315_03995 (A0A4Z0V6H2)
  [(1->4)-alpha-D-galacturonosyl methyl ester](n) + n H2O = [(1->4)-alpha-D-galacturonosyl](n) + n methanol + n H(+) [RHEA:22380]
Step 4 of 5: 5-dehydro-4-deoxy-D-glucuronate isomerase (EC 5.3.1.17). Genes: kduI (EZ315_09475, A0A4Z0VC35)
  5-dehydro-4-deoxy-D-glucuronate = 3-deoxy-D-glycero-2,5-hexodiulosonate [RHEA:23896]

Pathway: pectin degradation (glycan metabolism) in Duncaniella freteri.
